EMBL GEMs Pseudoxanthomonas spadix BD a59: 4 hydroxyphenylacetate catabolism
Organism: Pseudoxanthomonas spadix BD a59
3 reactions and 1 gene.
The model file names no subsystems; reactions are grouped by the subsystem or pathway that their identifiers have in BiGG, VMH, KEGG or MetaCyc, so a group may be only a fragment of its pathway.

1. 4 hydroxyphenylacetate 3 monooxygenase FADH2, EC 1.14.14.9
   FADH2 + O2 + 4-Hydroxyphenylacetate => FAD + H2O + 3-4-Dihydroxyphenylacetate  (cytosol)

2. 3 4 dihydroxyphenylacetate 2 3 dioxygenase, EC 1.13.11.15
   O2 + 3-4-Dihydroxyphenylacetate => H+ + 2-Hydroxy-5-carboxymethylmuconate-Semialdehyde  (cytosol)

3. 5 carboxy 2 oxohept 3 enedioate decarboxylation
   H+ + 5-Carboxy-2-oxohept-3-enedioate => CO2 + 2-Hydroxyhepta-2-4-dienedioate  (cytosol)
   Genes: WP_014159554.1